Morganella morganii 2024CK-01033

Carbohydrate-active enzymes of this genome, by CAZy family (locus or protein name [GenBank protein]).
Taxonomy ID: 582
Lineage: cellular organisms; Bacteria; Pseudomonadati; Pseudomonadota; Gammaproteobacteria; Enterobacterales; Morganellaceae; Morganella
Glycoside Hydrolases (GH) in 20 proteins; GlycosylTransferases (GT) in 31 proteins; Carbohydrate Esterases (CE) in 3 proteins; Auxiliary Activitys (AA) in 1 proteins; Carbohydrate-Binding Modules (CBM) in 3 proteins

GH2
  AB5P32_05310 (EbgA) [XGJ59297.1]
GH3
  AB5P32_07240 (NagZ) [XGJ59650.1]
  AB5P32_17370 [XGJ58028.1]
GH23
  AB5P32_12700 (MltF) [XGJ57169.1]
  AB5P32_17115 (SltY) [XGJ57981.1]
  AB5P32_15010 (MltC) [XGJ57591.1]
  AB5P32_08295 [XGJ59853.1]
  AB5P32_19420 [XGJ60355.1]
GH23+CBM50+CBM50
  AB5P32_15380 (MltD) [XGJ57658.1]
GH24
  AB5P32_06845 [XGJ59575.1]
  AB5P32_06160 [XGJ59444.1]
  AB5P32_08600 [XGJ59911.1]
  AB5P32_11680 [XGJ56978.1]
  AB5P32_07500 [XGJ59697.1]
  AB5P32_19360 [XGJ60304.1]
GH73
  AB5P32_12165 (FlgJ) [XGJ57067.1]
  AB5P32_02570 [XGJ58787.1]
GH102
  AB5P32_16675 (MltA) [XGJ57898.1]
GH103
  AB5P32_10350 [XGJ56724.1]
GHnc
  AB5P32_10570 [XGJ56766.1]
GT2
  AB5P32_18675 [XGJ58257.1]
  AB5P32_18655 [XGJ58253.1]
  AB5P32_11970 [XGJ57031.1]
  AB5P32_08155 [XGJ59825.1]
  AB5P32_08360 (ArnC) [XGJ59865.1]
GT4
  AB5P32_18635 [XGJ58249.1]
  AB5P32_18640 [XGJ58250.1]
  AB5P32_11510 [XGJ56947.1]
GT9
  AB5P32_11385 [XGJ56923.1]
  AB5P32_18620 (RfaF) [XGJ58246.1]
  AB5P32_18645 (RfaQ) [XGJ58251.1]
  AB5P32_18625 (RfaC) [XGJ58247.1]
GT19
  AB5P32_16510 (LpxB) [XGJ57867.1]
GT25
  AB5P32_03565 [XGJ58974.1]
GT26
  AB5P32_18550 (fragment) [XGJ58233.1]
  AB5P32_01340 (WecG) [XGJ58564.1]
GT28
  AB5P32_04865 (MurG) [XGJ59216.1]
GT30
  AB5P32_18650 (WaaA) [XGJ58252.1]
GT51
  AB5P32_15545 (MrcB) [XGJ57689.1]
  AB5P32_03660 (PbpC) [XGJ58993.1]
  AB5P32_12560 (PbpC) [XGJ57141.1]
  AB5P32_03520 (MtgA) [XGJ58967.1]
  AB5P32_00405 (MrcA) [XGJ58398.1]
GT56
  AB5P32_01330 [XGJ58562.1]
GT83
  AB5P32_08375 (ArnT) [XGJ59868.1]
  AB5P32_08390 (ArnT) [XGJ59870.1]
GT101
  AB5P32_18785 (fragment) [XGJ58278.1]
GT119
  AB5P32_04860 (FtsW) [XGJ59215.1]
  AB5P32_14460 (MrdB) [XGJ57495.1]
GT120
  AB5P32_01335 (WzyE) [XGJ58563.1]
GT121
  AB5P32_18670 [XGJ58256.1]
CE9
  AB5P32_04415 (NagA) [XGJ59135.1]
  AB5P32_14295 (NagA) [XGJ57469.1]
CE11
  AB5P32_04895 (LpxC) [XGJ59222.1]
AA10
  AB5P32_00235 [XGJ58369.1]
CBM50
  AB5P32_16350 (NlpD) [XGJ57844.1]
  AB5P32_10500 (MepM) [XGJ60205.1]